One subsystem of Gut microbiome atlas model msp_0518, a genome-scale metabolic model of unclassified Coriobacteriia (metagenomic species pangenome msp_0518): 3 reactions.
The model file names no subsystems; reactions are grouped by the subsystem or pathway that their identifiers have in BiGG, VMH, KEGG or MetaCyc, so a group may be only a fragment of its pathway.

1. 3-Indoleacetonitrile aminohydrolase, EC 3.5.5.1
   2 H2O + 3-Indoleacetonitrile ⇌ NH3 + Indoleacetate  (cytosol)

2. Indole-3-acetamide amidohydrolase, EC 3.5.1.4
   H2O + Indole-3-acetamide → NH3 + Indoleacetate  (cytosol)

3. 2-Amino-3-carboxymuconate semialdehyde carboxy-lyase, EC 4.1.1.45
   2 H+ + 2-Amino-3-carboxymuconate semialdehyde ⇌ CO2 + 2-Aminomuconate semialdehyde  (cytosol)

Subsystem: Tryptophan metabolism